A KEGG organism pathway
Organism: Rickettsia rhipicephali (Prokaryotes > Bacteria > Alphaproteobacteria > Rickettsia)
Derived from the reference map by orthology, which does not show that the pathway is active here.

Reactions:
- Dhurrin => (S)-4-Hydroxymandelonitrile. Dhurrin + H2O <=> (S)-4-Hydroxymandelonitrile + beta-D-Glucose (R10035, EC 3.2.1.21). Catalysed by beta-glucosidase: MCC_06590.
- Glycine <=> L-Serine. 5,10-Methylenetetrahydrofolate + Glycine + H2O <=> Tetrahydrofolate + L-Serine (R00945, EC 2.1.2.1). Catalysed by glycine hydroxymethyltransferase: glyA (MCC_06910).
- Prunasin => Mandelonitrile. Prunasin + H2O <=> Mandelonitrile + D-Glucose (R02558, EC 3.2.1.21). Catalysed by beta-glucosidase: MCC_06590.
- Amygdalin => Prunasin. Prunasin + D-Glucose <=> Amygdalin + H2O (R02985, EC 3.2.1.21). Catalysed by beta-glucosidase: MCC_06590.
- Lotaustralin => (2R)-2-Hydroxy-2-methylbutanenitrile. Lotaustralin + H2O <=> (2R)-2-Hydroxy-2-methylbutanenitrile + beta-D-Glucose (R10039, EC 3.2.1.21). Catalysed by beta-glucosidase: MCC_06590.
- Linamarin => Acetone cyanohydrin. Linamarin + H2O <=> Acetone cyanohydrin + beta-D-Glucose (R10040, EC 3.2.1.21). Catalysed by beta-glucosidase: MCC_06590.

The pathway described above: Cyanoamino acid metabolism - Rickettsia rhipicephali
KEGG pathway rre00460
Class: Metabolism > Metabolism of other amino acids
